Pathway: C5-Branched dibasic acid metabolism - Xylanimonas cellulosilytica
KEGG pathway xce00660
Organism: Xylanimonas cellulosilytica (Prokaryotes > Bacteria > Actinomycetota > Xylanimonas)
Derived from the reference map by orthology, which does not show that the pathway is active here.
Class: Metabolism > Carbohydrate metabolism

Isoleucine biosynthesis, pyruvate => 2-oxobutanoate (module M00535, partly present)
1. Pyruvate => (R)-2-Methylmalate. Reaction R07399. No gene is listed for this step.
2. (R)-2-Methylmalate <=> 2-Methylmaleate. (R)-2-Methylmalate <=> 2-Methylmaleate + H2O (R03896, EC 4.2.1.35). Catalysed by 3-isopropylmalate/(R)-2-methylmalate dehydratase large subunit: Xcel_2357; 3-isopropylmalate/(R)-2-methylmalate dehydratase small subunit: Xcel_2356.
3. 2-Methylmaleate <=> D-erythro-3-Methylmalate. 2-Methylmaleate + H2O <=> D-erythro-3-Methylmalate (R03898, EC 4.2.1.35). Catalysed by 3-isopropylmalate/(R)-2-methylmalate dehydratase large subunit: Xcel_2357; 3-isopropylmalate/(R)-2-methylmalate dehydratase small subunit: Xcel_2356.
4. D-erythro-3-Methylmalate <=> 2-Oxobutanoate. 2-Oxobutanoate + CO2 + NADH + H+ <=> D-erythro-3-Methylmalate + NAD+ (R00994, EC 1.1.1.85). Catalysed by 3-isopropylmalate dehydrogenase: Xcel_2383.

Further reactions
- Pyruvate => (S)-2-Acetolactate. (S)-2-Acetolactate + CO2 <=> 2 Pyruvate (R00226, EC 2.2.1.6). Catalysed by acetolactate synthase I/II/III large subunit: Xcel_2386; acetolactate synthase I/III small subunit: Xcel_2385.
- Itaconate <=> Itaconyl-CoA. ATP + Itaconate + CoA <=> ADP + Orthophosphate + Itaconyl-CoA (R02404, EC 6.2.1.5). Catalysed by succinyl-CoA synthetase alpha subunit: Xcel_0728; succinyl-CoA synthetase beta subunit: Xcel_0727.
